Pentose phosphate pathway in Dyadobacter soli

Class: Carbohydrate degradation. Proteins placed by automatic annotation (unreviewed entries).

Sub-pathway: D-ribose 5-phosphate from D-ribulose 5-phosphate (non-oxidative stage)
Step 1 of 1: ribose-5-phosphate isomerase (EC 5.3.1.6). Genes: rpiA (SAMN04487996_121104, A0A1G7W3X6)
  aldehydo-D-ribose 5-phosphate = D-ribulose 5-phosphate [RHEA:14657]

Sub-pathway: D-glyceraldehyde 3-phosphate and beta-D-fructose 6-phosphate from D-ribose 5-phosphate and D-xylulose 5-phosphate (non-oxidative stage)
Step 2 of 3: transaldolase (EC 2.2.1.2). Genes: tal (SAMN04487996_10811, A0A1G7H278), tal (SAMN04487996_12231, A0A1G7WFT8)
  D-sedoheptulose 7-phosphate + D-glyceraldehyde 3-phosphate = D-erythrose 4-phosphate + beta-D-fructose 6-phosphate [RHEA:17053]

Sub-pathway: D-ribulose 5-phosphate from D-glucose 6-phosphate (oxidative stage)
Step 1 of 3: glucose-6-phosphate dehydrogenase (NADP(+)) (EC 1.1.1.49); glucose-6-phosphate dehydrogenase [NAD(P)(+)] (EC 1.1.1.363). Genes: zwf (SAMN04487996_122106, A0A1G7WMF2)
  D-glucose 6-phosphate + NADP(+) = 6-phospho-D-glucono-1,5-lactone + NADPH + H(+) [RHEA:15841]
Step 2 of 3: 6-phosphogluconolactonase (EC 3.1.1.31). Genes: pgl (SAMN04487996_122107, A0A1G7WMV5)
  6-phospho-D-glucono-1,5-lactone + H2O = 6-phospho-D-gluconate + H(+) [RHEA:12556]
Step 3 of 3: phosphogluconate dehydrogenase (NADP(+)-dependent, decarboxylating) (EC 1.1.1.44). Genes: SAMN04487996_122105 (A0A1G7WMK9)
  6-phospho-D-gluconate + NADP(+) = D-ribulose 5-phosphate + CO2 + NADPH [RHEA:10116]
